Organism: Bifidobacterium callitrichos. Proteins placed by automatic annotation (unreviewed entries).

Sub-pathway: glycine from L-serine
Step 1 of 1: glycine hydroxymethyltransferase (EC 2.1.2.1). Genes: glyA (CPA40_01290, A0A2T3GDA7)
  (6R)-5,10-methylene-5,6,7,8-tetrahydrofolate + glycine + H2O = (6S)-5,6,7,8-tetrahydrofolate + L-serine [RHEA:15481]

Pathway: glycine biosynthesis (amino-acid biosynthesis) in Bifidobacterium callitrichos.
